Jasmonic acid biosynthesis

Organism: Prunus persica
Source: Plant Reactome R-PPE-1119332; GO: jasmonic acid biosynthetic process (GO:0009695)

Inferred computationally, by protein orthology, from the curated rice pathway; names of forms and residue numbers follow that pathway's proteins.

Parent pathway: Hormone signaling, transport, and metabolism

Steps in order:

1. Allene-oxide cyclase
Inputs: 12,13(S)-epoxylinolenate
Outputs: 12-oxo-cis-10,15-phytodienoate
Compartment: cytosol
Catalyst: Homologues of allene oxide cyclase 4 (LOC_OS03G32314.1), allene-oxide cyclase activity (EC 5.3.99.6)
Where:
  12,13(S)-epoxylinolenate = (9Z,13S,15Z)-12,13-epoxyoctadeca-9,11,15-trienoic acid
  12-oxo-cis-10,15-phytodienoate = (15Z)-12-oxophyto-10,15-dienoic acid
  Homologues of allene oxide cyclase 4 (LOC_OS03G32314.1) = any of PRUPE_6G331600, LOC18783318
Next: step 2

2. 12-oxophytodienoate reductase
Inputs: NADPH + 12-oxo-cis-10,15-phytodienoate + H+
Outputs: NADP+ + 3-oxo-2-(cis-2'-pentenyl)-cyclopentane-1-octanoate
Compartment: cytosol
Catalyst: LOC18771540, 12-oxophytodienoate reductase activity (EC 1.3.1.42)
Where:
  3-oxo-2-(cis-2'-pentenyl)-cyclopentane-1-octanoate = 8-[(1R,2R)-3-oxo-2-{(Z)-pent-2-en-1-yl}cyclopentyl]octanoic acid

3. a phosphatidylcholine+H2O->a 1-acyl-2-lyso-glycerophosphocholine+linolenate
Inputs: PC + H2O
Outputs: 1-acylglycerophosphocholine + ALA
Compartment: cytosol
Catalyst: LOC18792875, A2-type glycerophospholipase activity (EC 3.1.1.4)
Where:
  PC = 1,2-diacyl-sn-glycero-3-phosphocholine
  ALA = alpha-linolenic acid
Next: step 4

4. O2+linolenate->13-HPOT
Inputs: ALA + O2
Outputs: 13-HPOT
Compartment: cytosol
Catalyst: Linoleate 13S-lipoxygenase., linoleate 13S-lipoxygenase activity (EC 1.13.11.12)
Where:
  13-HPOT = (9Z,11E,13S,15Z)-13-hydroperoxyoctadeca-9,11,15-trienoic acid
  Linoleate 13S-lipoxygenase. = any of Homologues of lipoxygenase protein (LOC_OS03G08220.1), Homologues of lipoxygenase (LOC_OS02G10120.1)
  Homologues of lipoxygenase protein (LOC_OS03G08220.1) = any of LOC18783171, LOC18781374
  Homologues of lipoxygenase (LOC_OS02G10120.1) = any of LOC18787140, LOC18784763, LOC18787524

Genes (9): LOC18771540, LOC18781374, LOC18783171, LOC18783318, LOC18784763, LOC18787140, LOC18787524, LOC18792875, PRUPE_6G331600